L-homocysteine biosynthesis in Pseudomonas floridensis

Class: Amino-acid biosynthesis. Proteins placed by automatic annotation (unreviewed entries).

Sub-pathway: L-homocysteine from S-adenosyl-L-homocysteine
Step 1 of 1: adenosylhomocysteinase (EC 3.13.2.1). Genes: ahcY (BZK31_15670, A0A1X0N4M0)
  S-adenosyl-L-homocysteine + H2O = L-homocysteine + adenosine [RHEA:21708]
